Organism: Bradyrhizobium nanningense. Proteins placed by automatic annotation (unreviewed entries).

Sub-pathway: cob(II)yrinate a,c-diamide from precorrin-2 (aerobic route)
Step 9 of 10: hydrogenobyrinic acid a,c-diamide synthase (glutamine-hydrolyzing) (EC 6.3.5.9). Genes: cobB (XH99_35705, A0A4Q0RUF6)
  hydrogenobyrinate + 2 L-glutamine + 2 ATP + 2 H2O = hydrogenobyrinate a,c-diamide + 2 L-glutamate + 2 ADP + 2 phosphate + 2 H(+) [RHEA:12544]

Sub-pathway: adenosylcobalamin from cob(II)yrinate a,c-diamide
Step 2 of 7: corrinoid adenosyltransferase (EC 2.5.1.17). Genes: XH99_24120 (A0A4Q0S026)
  2 cob(II)yrinate a,c diamide + reduced [electron-transfer flavoprotein] + 2 ATP = 2 adenosylcob(III)yrinate a,c-diamide + 2 triphosphate + oxidized [electron-transfer flavoprotein] + 3 H(+) [RHEA:11528]
  2 cob(II)alamin + reduced [electron-transfer flavoprotein] + 2 ATP = 2 adenosylcob(III)alamin + 2 triphosphate + oxidized [electron-transfer flavoprotein] + 3 H(+) [RHEA:28671]
Step 2 of 7: corrinoid adenosyltransferase (EC 2.5.1.17). Genes: XH99_35765 (A0A4Q0RW53)
  2 cob(II)alamin + reduced [electron-transfer flavoprotein] + 2 ATP = 2 adenosylcob(III)alamin + 2 triphosphate + oxidized [electron-transfer flavoprotein] + 3 H(+) [RHEA:28671]
  2 cob(II)yrinate a,c diamide + reduced [electron-transfer flavoprotein] + 2 ATP = 2 adenosylcob(III)yrinate a,c-diamide + 2 triphosphate + oxidized [electron-transfer flavoprotein] + 3 H(+) [RHEA:11528]
Step 5 of 7: adenosylcobinamide-phosphate guanylyltransferase (EC 2.7.7.62); adenosylcobinamide kinase (EC 2.7.1.156). Genes: XH99_35785 (A0A4Q0RU91)
  adenosylcob(III)inamide phosphate + GTP + H(+) = adenosylcob(III)inamide-GDP + diphosphate [RHEA:22712]
  adenosylcob(III)inamide + GTP = adenosylcob(III)inamide phosphate + GDP + H(+) [RHEA:15765]
  adenosylcob(III)inamide + ATP = adenosylcob(III)inamide phosphate + ADP + H(+) [RHEA:15769]
Step 7 of 7: adenosylcobinamide-GDP ribazoletransferase (EC 2.7.8.26). Genes: cobS (XH99_35790, A0A4Q0RV02)
  alpha-ribazole 5'-phosphate + adenosylcob(III)inamide-GDP = adenosylcob(III)alamin 5'-phosphate + GMP + H(+) [RHEA:23560]
  alpha-ribazole + adenosylcob(III)inamide-GDP = adenosylcob(III)alamin + GMP + H(+) [RHEA:16049]

Not placed at a step:
Member: threonine-phosphate decarboxylase (EC 4.1.1.81). Genes: XH99_35775 (A0A4Q0RU25)
  O-phospho-L-threonine + H(+) = (R)-1-aminopropan-2-yl phosphate + CO2 [RHEA:11492]
Other members. Genes: cobH (XH99_35740, A0A4Q0RT14), cobQ (XH99_35770, A0A4Q0RT85), XH99_35720 (A0A4Q0RU18), XH99_35730 (A0A4Q0RU77), XH99_35735 (A0A4Q0RUZ3), XH99_35725 (A0A4Q0RVF1), cobD (XH99_35780, A0A4Q0RVF9), XH99_35710 (A0A4Q0RW45)

Pathway: adenosylcobalamin biosynthesis (cofactor biosynthesis) in Bradyrhizobium nanningense.
